# Glyoxylate and dicarboxylate metabolism - Lysobacter helvus
KEGG pathway lhx00630
Organism: Lysobacter helvus (Prokaryotes > Bacteria > other Gammaproteobacteria > Lysobacter)
Genes are placed on KEGG's reference pathway by orthology. The organism may not use every step.
Class: Metabolism > Carbohydrate metabolism

## Glyoxylate cycle (module M00012, complete in this genome)
(1) Acetyl-CoA + Oxaloacetate <=> Citrate. Citrate + CoA <=> Acetyl-CoA + H2O + Oxaloacetate (R00351, EC 2.3.3.1). Catalysed by citrate synthase: gltA (LYSHEL_17290).
(2) Citrate <=> cis-Aconitate. Citrate <=> cis-Aconitate + H2O (R01325, EC 4.2.1.3). Catalysed by aconitate hydratase: rpfA (LYSHEL_28700).
(3) cis-Aconitate <=> Isocitrate. Isocitrate <=> cis-Aconitate + H2O (R01900, EC 4.2.1.3). Catalysed by aconitate hydratase: rpfA.
(4) Isocitrate => Glyoxylate. Isocitrate <=> Succinate + Glyoxylate (R00479, EC 4.1.3.1). Catalysed by isocitrate/methylisocitrate lyase: aceA (LYSHEL_13800).
(5) Acetyl-CoA + Glyoxylate <=> (S)-Malate. (S)-Malate + CoA <=> Acetyl-CoA + H2O + Glyoxylate (R00472, EC 2.3.3.9). Catalysed by malate synthase: mls (LYSHEL_13790).
(6) (S)-Malate <=> Oxaloacetate. (S)-Malate + NAD+ <=> Oxaloacetate + NADH + H+ (R00342, EC 1.1.1.37). Catalysed by malate dehydrogenase: mdh (LYSHEL_04660).

## Further reactions
- Acetyl-CoA => Acetoacetyl-CoA. 2 Acetyl-CoA <=> CoA + Acetoacetyl-CoA (R00238, EC 2.3.1.9). Catalysed by acetyl-CoA C-acetyltransferase: atoB (LYSHEL_00790), yfcY (LYSHEL_13090).
- Acetoacetyl-CoA => (R)-3-Hydroxybutanoyl-CoA. (R)-3-Hydroxybutanoyl-CoA + NADP+ <=> Acetoacetyl-CoA + NADPH + H+ (R01977, EC 1.1.1.36). Catalysed by acetoacetyl-CoA reductase: phbB (LYSHEL_01460), phbB-1 (LYSHEL_01480).
- Glycine => L-Serine. 5,10-Methylenetetrahydrofolate + Glycine + H2O <=> Tetrahydrofolate + L-Serine (R00945, EC 2.1.2.1). Catalysed by glycine hydroxymethyltransferase: glyA (LYSHEL_08200).
- Glycine => Ammonia. Glycine + Tetrahydrofolate + NAD+ <=> 5,10-Methylenetetrahydrofolate + Ammonia + CO2 + NADH + H+ (R01221, EC 1.4.1.27). Catalysed by glycine cleavage system P protein (glycine dehydrogenase): gcvP (LYSHEL_19080); dihydrolipoyl dehydrogenase: ldp (LYSHEL_30420), lpdA (LYSHEL_15800); glycine cleavage system T protein (aminomethyltransferase): gcvT (LYSHEL_17930); glycine cleavage system H protein: gcvH (LYSHEL_17940).
- L-Glutamate => L-Glutamine. ATP + L-Glutamate + Ammonia <=> ADP + Orthophosphate + L-Glutamine (R00253, EC 6.3.1.2). Catalysed by glutamine synthetase: glnA (LYSHEL_13500).
- Acetate => Acetyl-CoA. ATP + Acetate + CoA <=> AMP + Diphosphate + Acetyl-CoA (R00235, EC 6.2.1.1). Catalysed by acetyl-CoA synthetase: acsA (LYSHEL_11880).
- 4-Hydroxy-2-oxoglutarate <=> Pyruvate + Glyoxylate (R00470, EC 4.1.3.42). Catalysed by 2-dehydro-3-deoxyphosphogluconate aldolase / (4S)-4-hydroxy-2-oxoglutarate aldolase: LYSHEL_22830.
- N-Formylderivatives => Formate. N-Formyl-L-glutamate + H2O <=> Formate + L-Glutamate (R00525, EC 3.5.1.68). Catalysed by N-formylglutamate deformylase: hutG (LYSHEL_03810).

## Modules complete in this genome
- Glyoxylate cycle (M00012)
- Glycine cleavage system (M00621)
